# Lipoic acid metabolism - Primulina huaijiensis
KEGG pathway phua00785
Organism: Primulina huaijiensis (Eukaryotes > Plants > Eudicots > African violet family)
Projected from a reference pathway through KEGG orthologs, so not all of it need apply to this organism.
Only part of this genome's gene assignments is listed here.
Class: Metabolism > Metabolism of cofactors and vitamins

Pyruvate oxidation, pyruvate => acetyl-CoA (module M00307, complete in this genome):
1) Pyruvate + Thiamin diphosphate => 2-(alpha-Hydroxyethyl)thiamine diphosphate. Pyruvate + Thiamin diphosphate <=> 2-(alpha-Hydroxyethyl)thiamine diphosphate + CO2 (R00014, EC 1.2.4.1). Catalysed by pyruvate dehydrogenase E1 component subunit alpha: 140959499, 140979295, 140981481, 140983561; pyruvate dehydrogenase E1 component subunit beta: 140967407, 140988611, 140988963.
2) 2-(alpha-Hydroxyethyl)thiamine diphosphate + Enzyme N6-(lipoyl)lysine <=> [Dihydrolipoyllysine-residue acetyltransferase] S-acetyldihydrolipoyllysine + Thiamin diphosphate (R03270, EC 1.2.4.1). Catalysed by pyruvate dehydrogenase E1 component subunit alpha: 140959499, 140979295, 140981481, 140983561; pyruvate dehydrogenase E1 component subunit beta: 140967407, 140988611, 140988963.
3) [Dihydrolipoyllysine-residue acetyltransferase] S-acetyldihydrolipoyllysine => Acetyl-CoA + Enzyme N6-(dihydrolipoyl)lysine. Acetyl-CoA + Enzyme N6-(dihydrolipoyl)lysine <=> CoA + [Dihydrolipoyllysine-residue acetyltransferase] S-acetyldihydrolipoyllysine (R02569, EC 2.3.1.12). Catalysed by pyruvate dehydrogenase E2 component (dihydrolipoyllysine-residue acetyltransferase): 140961943, 140971654, 140979743, 140981216, 140982804, 140986091, 140986704, 140989696, 140991630.
Alternative to steps 1-3: Pyruvate => Acetyl-CoA. Pyruvate + CoA + NAD+ <=> Acetyl-CoA + CO2 + NADH + H+ (R00209, EC 1.2.1.104). Catalysed by pyruvate dehydrogenase E1 component subunit alpha: 140959499, 140979295, 140981481, 140983561; pyruvate dehydrogenase E1 component subunit beta: 140967407, 140988611, 140988963; dihydrolipoyl dehydrogenase: 140961397, 140966949, 140987959; pyruvate dehydrogenase E2 component (dihydrolipoyllysine-residue acetyltransferase): 140961943, 140971654, 140979743, 140981216, 140982804, 140986091, 140986704, 140989696, 140991630.
4) Enzyme N6-(dihydrolipoyl)lysine <=> Enzyme N6-(lipoyl)lysine. Enzyme N6-(dihydrolipoyl)lysine + NAD+ <=> Enzyme N6-(lipoyl)lysine + NADH + H+ (R07618, EC 1.8.1.4). Catalysed by dihydrolipoyl dehydrogenase: 140961397, 140966949, 140987959.

Lipoic acid biosynthesis, plants and bacteria, octanoyl-ACP => dihydrolipoyl-E2/H (module M00881, complete in this genome):
1) Octanoyl-[acp] => [Lipoyl-carrier protein E2]-N6-octanoyl-L-lysine. Octanoyl-[acp] + Lipoyl-carrier protein E2 <=> [Lipoyl-carrier protein E2]-N6-octanoyl-L-lysine + Acyl-carrier protein (R12427, EC 2.3.1.181). Catalysed by lipoyl(octanoyl) transferase: 140979928.
2) [Lipoyl-carrier protein E2]-N6-octanoyl-L-lysine => Enzyme N6-(dihydrolipoyl)lysine. [Lipoyl-carrier protein E2]-N6-octanoyl-L-lysine + [Fe-S] cluster scaffold protein carrying a [4Fe-4S]2+ cluster + 2 S-Adenosyl-L-methionine + 2 Reduced [2Fe-2S] ferredoxin + 8 H+ <=> Enzyme N6-(dihydrolipoyl)lysine + [Fe-S] cluster scaffold protein + 2 Hydrogen sulfide + 4 Fe2+ + 2 L-Methionine + 2 5'-Deoxyadenosine + 2 Oxidized [2Fe-2S] ferredoxin (R12423, EC 2.8.1.8). Catalysed by lipoyl synthase: 140984899, 140989171.
3) From the substrate of step 1: Octanoyl-[acp] => [Glycine cleavage system H]-N6-octanoyl-L-lysine. Octanoyl-[acp] + Glycine cleavage system H <=> [Glycine cleavage system H]-N6-octanoyl-L-lysine + Acyl-carrier protein (R12428, EC 2.3.1.181). Catalysed by lipoyl(octanoyl) transferase: 140979928.
4) [Glycine cleavage system H]-N6-octanoyl-L-lysine => Dihydrolipoylprotein. [Glycine cleavage system H]-N6-octanoyl-L-lysine + [Fe-S] cluster scaffold protein carrying a [4Fe-4S]2+ cluster + 2 S-Adenosyl-L-methionine + 2 Reduced [2Fe-2S] ferredoxin + 8 H+ <=> Dihydrolipoylprotein + [Fe-S] cluster scaffold protein + 2 Hydrogen sulfide + 4 Fe2+ + 2 L-Methionine + 2 5'-Deoxyadenosine + 2 Oxidized [2Fe-2S] ferredoxin (R12424, EC 2.8.1.8). Catalysed by lipoyl synthase: 140984899, 140989171.

Glycine cleavage system (module M00621, complete in this genome):
1) Glycine + Lipoylprotein <=> [Protein]-S8-aminomethyldihydrolipoyllysine + CO2 (R03425, EC 1.4.4.2). Catalysed by glycine cleavage system P protein (glycine dehydrogenase): 140961807, 140970011.
2) [Protein]-S8-aminomethyldihydrolipoyllysine + Tetrahydrofolate <=> Dihydrolipoylprotein + 5,10-Methylenetetrahydrofolate + Ammonia (R04125, EC 2.1.2.10). Catalysed by glycine cleavage system T protein (aminomethyltransferase): 140978137, 140981014.
3) Dihydrolipoylprotein <=> Lipoylprotein. Dihydrolipoylprotein + NAD+ <=> Lipoylprotein + NADH + H+ (R03815, EC 1.8.1.4). Catalysed by dihydrolipoyl dehydrogenase: 140961397, 140966949, 140987959.
4) From the substrate of step 2: Glycine + Tetrahydrofolate => Ammonia + 5,10-Methylenetetrahydrofolate. Glycine + Tetrahydrofolate + NAD+ <=> 5,10-Methylenetetrahydrofolate + Ammonia + CO2 + NADH + H+ (R01221, EC 1.4.1.27). Catalysed by glycine cleavage system P protein (glycine dehydrogenase): 140961807, 140970011; dihydrolipoyl dehydrogenase: 140961397, 140966949, 140987959; glycine cleavage system T protein (aminomethyltransferase): 140978137, 140981014; glycine cleavage system H protein: 140968949.

Further reactions:
Links Enzyme N6-(dihydrolipoyl)lysine + 2-Methylpropanoyl-CoA and [Dihydrolipoyllysine-residue (2-methylpropanoyl)transferase] S-(2-methylpropanoyl)dihydrolipoyllysine. 2-Methylpropanoyl-CoA + Enzyme N6-(dihydrolipoyl)lysine <=> CoA + [Dihydrolipoyllysine-residue (2-methylpropanoyl)transferase] S-(2-methylpropanoyl)dihydrolipoyllysine (R02662, EC 2.3.1.168). Catalysed by 2-oxoisovalerate dehydrogenase E2 component (dihydrolipoyl transacylase): 140985213.
Links Enzyme N6-(dihydrolipoyl)lysine + (S)-2-Methylbutanoyl-CoA and [Dihydrolipoyllysine-residue (2-methylpropanoyl)transferase] S-(2-methylbutanoyl)dihydrolipoyllysine. (S)-2-Methylbutanoyl-CoA + Enzyme N6-(dihydrolipoyl)lysine <=> CoA + [Dihydrolipoyllysine-residue (2-methylpropanoyl)transferase] S-(2-methylbutanoyl)dihydrolipoyllysine (R03174, EC 2.3.1.168). Catalysed by 2-oxoisovalerate dehydrogenase E2 component (dihydrolipoyl transacylase): 140985213.
Links Enzyme N6-(dihydrolipoyl)lysine + 3-Methylbutanoyl-CoA and [Dihydrolipoyllysine-residue (2-methylpropanoyl)transferase] S-(3-methylbutanoyl)dihydrolipoyllysine. 3-Methylbutanoyl-CoA + Enzyme N6-(dihydrolipoyl)lysine <=> CoA + [Dihydrolipoyllysine-residue (2-methylpropanoyl)transferase] S-(3-methylbutanoyl)dihydrolipoyllysine (R04097, EC 2.3.1.168). Catalysed by 2-oxoisovalerate dehydrogenase E2 component (dihydrolipoyl transacylase): 140985213.
2-Oxoglutarate + Thiamin diphosphate => 3-Carboxy-1-hydroxypropyl-ThPP. 2-Oxoglutarate + Thiamin diphosphate <=> 3-Carboxy-1-hydroxypropyl-ThPP + CO2 (R00621, EC 1.2.4.2). Catalysed by 2-oxoglutarate dehydrogenase E1 component: 140956492, 140960271.
3-Carboxy-1-hydroxypropyl-ThPP + Enzyme N6-(lipoyl)lysine <=> [Dihydrolipoyllysine-residue succinyltransferase] S-succinyldihydrolipoyllysine + Thiamin diphosphate (R03316, EC 1.2.4.2). Catalysed by 2-oxoglutarate dehydrogenase E1 component: 140956492, 140960271.
Links Thiamin diphosphate + 3-Methyl-2-oxobutanoic acid and 2-Methyl-1-hydroxypropyl-ThPP. 3-Methyl-2-oxobutanoic acid + Thiamin diphosphate <=> 2-Methyl-1-hydroxypropyl-ThPP + CO2 (R07599, EC 1.2.4.4). Catalysed by 2-oxoisovalerate dehydrogenase E1 component subunit alpha: 140976307, 140983267, 140990390; 2-oxoisovalerate dehydrogenase E1 component subunit beta: 140981761.
Links 2-Methyl-1-hydroxypropyl-ThPP + Enzyme N6-(lipoyl)lysine and Thiamin diphosphate + [Dihydrolipoyllysine-residue (2-methylpropanoyl)transferase] S-(2-methylpropanoyl)dihydrolipoyllysine. 2-Methyl-1-hydroxypropyl-ThPP + Enzyme N6-(lipoyl)lysine <=> [Dihydrolipoyllysine-residue (2-methylpropanoyl)transferase] S-(2-methylpropanoyl)dihydrolipoyllysine + Thiamin diphosphate (R07600, EC 1.2.4.4). Catalysed by 2-oxoisovalerate dehydrogenase E1 component subunit alpha: 140976307, 140983267, 140990390; 2-oxoisovalerate dehydrogenase E1 component subunit beta: 140981761.
Links Thiamin diphosphate + 4-Methyl-2-oxopentanoate and 3-Methyl-1-hydroxybutyl-ThPP. 4-Methyl-2-oxopentanoate + Thiamin diphosphate <=> 3-Methyl-1-hydroxybutyl-ThPP + CO2 (R07601, EC 1.2.4.4). Catalysed by 2-oxoisovalerate dehydrogenase E1 component subunit alpha: 140976307, 140983267, 140990390; 2-oxoisovalerate dehydrogenase E1 component subunit beta: 140981761.
Links 3-Methyl-1-hydroxybutyl-ThPP + Enzyme N6-(lipoyl)lysine and Thiamin diphosphate + [Dihydrolipoyllysine-residue (2-methylpropanoyl)transferase] S-(3-methylbutanoyl)dihydrolipoyllysine. 3-Methyl-1-hydroxybutyl-ThPP + Enzyme N6-(lipoyl)lysine <=> [Dihydrolipoyllysine-residue (2-methylpropanoyl)transferase] S-(3-methylbutanoyl)dihydrolipoyllysine + Thiamin diphosphate (R07602, EC 1.2.4.4). Catalysed by 2-oxoisovalerate dehydrogenase E1 component subunit alpha: 140976307, 140983267, 140990390; 2-oxoisovalerate dehydrogenase E1 component subunit beta: 140981761.
Links Thiamin diphosphate + (S)-3-Methyl-2-oxopentanoic acid and 2-Methyl-1-hydroxybutyl-ThPP. (S)-3-Methyl-2-oxopentanoic acid + Thiamin diphosphate <=> 2-Methyl-1-hydroxybutyl-ThPP + CO2 (R07603, EC 1.2.4.4). Catalysed by 2-oxoisovalerate dehydrogenase E1 component subunit alpha: 140976307, 140983267, 140990390; 2-oxoisovalerate dehydrogenase E1 component subunit beta: 140981761.
Links 2-Methyl-1-hydroxybutyl-ThPP + Enzyme N6-(lipoyl)lysine and Thiamin diphosphate + [Dihydrolipoyllysine-residue (2-methylpropanoyl)transferase] S-(2-methylbutanoyl)dihydrolipoyllysine. 2-Methyl-1-hydroxybutyl-ThPP + Enzyme N6-(lipoyl)lysine <=> [Dihydrolipoyllysine-residue (2-methylpropanoyl)transferase] S-(2-methylbutanoyl)dihydrolipoyllysine + Thiamin diphosphate (R07604, EC 1.2.4.4). Catalysed by 2-oxoisovalerate dehydrogenase E1 component subunit alpha: 140976307, 140983267, 140990390; 2-oxoisovalerate dehydrogenase E1 component subunit beta: 140981761.
[Dihydrolipoyllysine-residue succinyltransferase] S-glutaryldihydrolipoyllysine => Enzyme N6-(dihydrolipoyl)lysine + Glutaryl-CoA. Glutaryl-CoA + Enzyme N6-(dihydrolipoyl)lysine <=> CoA + [Dihydrolipoyllysine-residue succinyltransferase] S-glutaryldihydrolipoyllysine (R02571, EC 2.3.1.61). Catalysed by 2-oxoglutarate dehydrogenase E2 component (dihydrolipoamide succinyltransferase): 140971506.
[Dihydrolipoyllysine-residue succinyltransferase] S-succinyldihydrolipoyllysine => Succinyl-CoA + Enzyme N6-(dihydrolipoyl)lysine. Succinyl-CoA + Enzyme N6-(dihydrolipoyl)lysine <=> CoA + [Dihydrolipoyllysine-residue succinyltransferase] S-succinyldihydrolipoyllysine (R02570, EC 2.3.1.61). Catalysed by 2-oxoglutarate dehydrogenase E2 component (dihydrolipoamide succinyltransferase): 140971506.

Modules complete in this genome:
Glycine cleavage system (M00621)
Pyruvate oxidation, pyruvate => acetyl-CoA (M00307)
Lipoic acid biosynthesis, plants and bacteria, octanoyl-ACP => dihydrolipoyl-E2/H (M00881)
Lipoic acid biosynthesis, eukaryotes, octanoyl-ACP => dihydrolipoyl-H (M00882)
